Escherichia coli O16:H48 PG20180059
===================================

Carbohydrate-active enzymes of this genome, by CAZy family (locus or protein name [GenBank protein]).
Taxonomy ID: 2605619
Lineage: cellular organisms; Bacteria; Pseudomonadati; Pseudomonadota; Gammaproteobacteria; Enterobacterales; Enterobacteriaceae; Escherichia; Escherichia coli
Glycoside Hydrolases (GH) in 48 proteins; GlycosylTransferases (GT) in 42 proteins; Carbohydrate Esterases (CE) in 6 proteins; Carbohydrate-Binding Modules (CBM) in 10 proteins

GH1
  FYA10_05025 [QEJ22493.1]
  FYA10_22590 [QEJ25649.1]
  FYA10_04085 [QEJ22323.1]
GH2
  FYA10_03235 (EbgA) [QEJ22165.1]
  FYA10_10565 (UidA) [QEJ23496.1]
  FYA10_17525 [QEJ24756.1]
GH3
  FYA10_07910 (BglX) [QEJ23023.1]
  FYA10_13295 (NagZ) [QEJ23981.1]
GH4
  FYA10_20595 (MelA) [QEJ25294.1]
  FYA10_09965 [QEJ23383.1]
GH8
  FYA10_00930 (BcsZ) [QEJ21732.1]
GH13
  FYA10_08970 (AmyA) [QEJ23199.1]
  FYA10_12185 [QEJ23785.1]
  FYA10_19985 (TreC) [QEJ25179.1]
  FYA10_00705 (MalS) [QEJ21691.1]
GH23
  FYA10_12840 (EmtA) [QEJ23895.1]
  FYA10_19185 (SltY) [QEJ25041.1]
  FYA10_05785 (MltF) [QEJ22623.1]
  FYA10_03780 (MltC) [QEJ25683.1]
GH23+CBM50+CBM50
  FYA10_18080 (MltD) [QEJ24839.1]
GH24
  FYA10_16450 [QEJ24559.1]
  FYA10_10900 [QEJ23555.1]
GH25
  FYA10_08060 [QEJ23051.1]
GH31
  FYA10_21810 (YihQ) [QEJ25515.1]
  FYA10_00250 (YicI) [QEJ21606.1]
GH37
  FYA10_12820 [QEJ23891.1]
  FYA10_00990 (TreF) [QEJ21744.1]
GH38
  FYA10_15555 (MngB) [QEJ24401.1]
GH43+CBM91
  FYA10_17720 [QEJ24780.1]
GH63
  FYA10_03215 [QEJ22161.1]
GH65
  FYA10_12150 (YcjT) [QEJ23778.1]
GH73
  FYA10_13420 (FlgJ) [QEJ24005.1]
GH77
  FYA10_01515 (MalQ) [QEJ21844.1]
GH102
  FYA10_04530 (MltA) [QEJ22400.1]
GH103
  FYA10_05100 (MltB) [QEJ22508.1]
GH104
  FYA10_15145 [QEJ24331.1]
GH186
  FYA10_13580 (MdoG) [QEJ25765.1]
  FYA10_11590 [QEJ23679.1]
GHnc
  FYA10_00710 [QEJ21692.1]
  FYA10_23035 [QEJ25876.1]
  FYA10_22950 [QEJ25861.1]
  FYA10_04310 [QEJ22362.1]
  FYA10_13345 (YceG) [QEJ23991.1]
GT2
  FYA10_08285 (WcaA) [QEJ23089.1]
  FYA10_00455 (WaaH) [QEJ21645.1]
  FYA10_17435 [QEJ24740.1]
  FYA10_07300 (ArnC) [QEJ22909.1]
  FYA10_13575 (MdoH) [QEJ24036.1]
  FYA10_08305 (WcaE) [QEJ23093.1]
  FYA10_13710 (PgaC) [QEJ24057.1]
  FYA10_00920 (BcsA) [QEJ21730.1]
GT4
  FYA10_08360 (WcaL) [QEJ23103.1]
  FYA10_08420 [QEJ23113.1]
  FYA10_08330 (WcaI) [QEJ23097.1]
  FYA10_00390 (WaaB) [QEJ21632.1]
  FYA10_00375 (RfaG) [QEJ21629.1]
GT5
  FYA10_01455 (GlgA) [QEJ21833.1]
GT8
  FYA10_00395 (WaaO) [QEJ21633.1]
  FYA10_00400 (RfaJ) [QEJ21634.1]
GT9
  FYA10_00370 (RfaQ) [QEJ21628.1]
  FYA10_00415 [QEJ21637.1]
  FYA10_00425 (RfaC) [QEJ21639.1]
  FYA10_00430 (RfaF) [QEJ21640.1]
GT19
  FYA10_18230 (LpxB) [QEJ24863.1]
GT20
  FYA10_09130 (OtsA) [QEJ23226.1]
GT26
  FYA10_22230 (RffM) [QEJ25587.1]
GT28
  FYA10_18685 (MurG) [QEJ24951.1]
GT30
  FYA10_00365 [QEJ21627.1]
GT35
  FYA10_01460 [QEJ21834.1]
  FYA10_01510 (MalP) [QEJ21843.1]
GT51
  FYA10_18400 (MrcB) [QEJ24895.1]
  FYA10_01615 (MrcA) [QEJ21864.1]
  FYA10_02585 (MtgA) [QEJ22042.1]
  FYA10_05980 (PbpC) [QEJ22661.1]
GT56
  FYA10_22240 (RffT) [QEJ25589.1]
GT73
  FYA10_00410 (WaaZ) [QEJ21636.1]
GT83
  FYA10_07285 (ArnT) [QEJ22906.1]
GT113
  FYA10_08410 (WbbI) [QEJ25713.1]
GT119
  FYA10_16035 (MrdB) [QEJ24481.1]
  FYA10_18690 (FtsW) [QEJ24952.1]
GT120
  FYA10_22235 (WzyE) [QEJ25588.1]
GT121
  FYA10_00420 [QEJ21638.1]
GT131
  FYA10_08405 (WzY) [QEJ23111.1]
GTnc
  FYA10_16370 (NrfB) [QEJ24545.1]
  FYA10_08295 (WcaC) [QEJ23091.1]
CE4+GH153
  FYA10_13705 (PgaB) [QEJ24056.1]
CE8
  FYA10_15340 [QEJ24366.1]
CE9
  FYA10_15845 (NagA) [QEJ24450.1]
CE11
  FYA10_18655 (LpxC) [QEJ24945.1]
CEnc
  FYA10_19615 [QEJ25118.1]
  FYA10_09970 (ChbG) [QEJ23384.1]
CBM5+CBM5+CBM5+CBM5+CBM5+GH18
  FYA10_01925 (ChiA) [QEJ21924.1]
CBM34+GH13
  FYA10_17240 (MalZ) [QEJ24705.1]
CBM48+GH13
  FYA10_01440 (GlgB) [QEJ21830.1]
  FYA10_01445 (GlgX) [QEJ21831.1]
CBM50
  FYA10_09330 (MepM) [QEJ23263.1]
  FYA10_04890 (NlpD) [QEJ22468.1]
  FYA10_05275 (KbP) [QEJ22537.1]
  FYA10_04270 [QEJ22359.1]